Tricarboxylic acid cycle in Halalkalicoccus paucihalophilus

Class: Carbohydrate metabolism. Proteins placed by automatic annotation (unreviewed entries).

Sub-pathway: (S)-malate from fumarate
Step 1 of 1: fumarate hydratase (EC 4.2.1.2). Genes: fumC_3 (HAPAU_19590, A0A151AGT7)
  (S)-malate = fumarate + H2O [RHEA:12460]

Sub-pathway: isocitrate from oxaloacetate
Step 1 of 2: citrate synthase (unknown stereospecificity) (EC 2.3.3.16); citrate (Si)-synthase (EC 2.3.3.1). Genes: citZ (HAPAU_26550, A0A151AC54)
  oxaloacetate + acetyl-CoA + H2O = citrate + CoA + H(+) [RHEA:16845]

Sub-pathway: succinate from succinyl-CoA (ligase route)
Step 1 of 1: succinate--CoA ligase (ADP-forming) (EC 6.2.1.5); succinate--CoA ligase (GDP-forming) (EC 6.2.1.4). Genes: carB (HAPAU_16650, A0A151AG01), sucD_2 (HAPAU_16640, A0A151AG51)
  succinate + ATP + CoA = succinyl-CoA + ADP + phosphate [RHEA:17661]
  GTP + succinate + CoA = succinyl-CoA + GDP + phosphate [RHEA:22120]
